alpha-Linolenic acid metabolism - Trypanosoma cruzi
KEGG pathway tcr00592
Organism: Trypanosoma cruzi (Eukaryotes > Protists > Euglenozoa > Kinetoplasts)
Projected from a reference pathway through KEGG orthologs, so not all of it need apply to this organism.
Class: Metabolism > Lipid metabolism

Reactions:
  3-Oxo-OPC8-CoA => OPC6-CoA. OPC6-CoA + Acetyl-CoA <=> CoA + 3-Oxo-OPC8-CoA (R07891, EC 2.3.1.16). Catalysed by acetyl-CoA acyltransferase: 509463.30, 510507.20, 511389.150.
  3-Oxo-OPC6-CoA => OPC4-CoA. OPC4-CoA + Acetyl-CoA <=> CoA + 3-Oxo-OPC6-CoA (R07895, EC 2.3.1.16). Catalysed by acetyl-CoA acyltransferase: 509463.30, 510507.20, 511389.150.
  3-Oxo-OPC4-CoA => (+)-7-Isojasmonic acid CoA. (+)-7-Isojasmonic acid CoA + Acetyl-CoA <=> CoA + 3-Oxo-OPC4-CoA (R07899, EC 2.3.1.16). Catalysed by acetyl-CoA acyltransferase: 509463.30, 510507.20, 511389.150.
